Organism: Gordonia insulae. Proteins placed by automatic annotation (unreviewed entries).

Sub-pathway: D-glyceraldehyde 3-phosphate and beta-D-fructose 6-phosphate from D-ribose 5-phosphate and D-xylulose 5-phosphate (non-oxidative stage)
Step 2 of 3: transaldolase (EC 2.2.1.2). Genes: tal (D7316_00895, A0A3G8JGN4)
  D-sedoheptulose 7-phosphate + D-glyceraldehyde 3-phosphate = D-erythrose 4-phosphate + beta-D-fructose 6-phosphate [RHEA:17053]

Sub-pathway: D-ribulose 5-phosphate from D-glucose 6-phosphate (oxidative stage)
Step 1 of 3: glucose-6-phosphate dehydrogenase (NADP(+)) (EC 1.1.1.49); glucose-6-phosphate dehydrogenase [NAD(P)(+)] (EC 1.1.1.363). Genes: zwf2 (D7316_00894, A0A3G8JJC9)
  D-glucose 6-phosphate + NADP(+) = 6-phospho-D-glucono-1,5-lactone + NADPH + H(+) [RHEA:15841]
Step 2 of 3: 6-phosphogluconolactonase (EC 3.1.1.31). Genes: pgl (D7316_00892, A0A3G8JHD4)
  6-phospho-D-glucono-1,5-lactone + H2O = 6-phospho-D-gluconate + H(+) [RHEA:12556]
Step 3 of 3: phosphogluconate dehydrogenase (NADP(+)-dependent, decarboxylating) (EC 1.1.1.44). Genes: gndA (D7316_01244, A0A3G8JIA7)
  6-phospho-D-gluconate + NADP(+) = D-ribulose 5-phosphate + CO2 + NADPH [RHEA:10116]

Pathway: pentose phosphate pathway (carbohydrate degradation) in Gordonia insulae.
